EMBL GEMs Cytophaga hutchinsonii ATCC 33406: NAD Metabolism
Organism: Cytophaga hutchinsonii ATCC 33406
4 reactions and 2 genes.
The model file names no subsystems; reactions are grouped by the subsystem or pathway that their identifiers have in BiGG, VMH, KEGG or MetaCyc, so a group may be only a fragment of its pathway.

- H+ + Nicotinamide + 5-Phospho-alpha-D-ribose 1-diphosphate => NMN + Diphosphate in the cytosol. NMN synthetase (EC 2.4.2.12), encoded by WP_011585794.1.
- H2O + NMN => Phosphate + N Ribosylnicotinamide C11H15N2O5 in the cytosol. Nicotinamide ribonucleotide phosphohydrolase (EC 3.1.3.5), encoded by WP_011584326.1.
- H+ + Nicotinate + Alpha-D-Ribose 1-phosphate => Phosphate + Nicotinate D-ribonucleoside in the cytosol. Nucleotide phosphatase (EC 2.4.2.1), no gene assigned.
- ATP + Nicotinate D-ribonucleoside => ADP + H+ + Nicotinate D-ribonucleotide in the cytosol. Nicotinate D-ribonucleotide synthase (ATP) (EC 2.7.1.173), no gene assigned.